# Amino acid metabolism > biosynthesis > aspartate family > aspartate-derived amino acids > methionine > transsulfuration pathway > cystathionine beta-lyase

Organism: Triticum aestivum
Source: MapMan bin assignment (PLAZA 5.0)

Genes assigned to this bin (3):
- LOC123166424 (cystathionine beta-lyase, chloroplastic)
- LOC123150324 (cystathionine beta-lyase, chloroplastic)
- LOC123160296 (cystathionine beta-lyase, chloroplastic)

Identifier: 4.1.2.2.6.1.2
Parent bin: Amino acid metabolism > biosynthesis > aspartate family > aspartate-derived amino acids > methionine > transsulfuration pathway
